One subsystem of AGORA2 Paraeggerthella hongkongensis RC2 2, a genome-scale metabolic model of Paraeggerthella hongkongensis RC2 2, version 2.01: 15 reactions and 13 genes.
Reactions are grouped by the subsystem they have in other AGORA2 strains.

1. Adenosylhomocysteinase, EC 3.3.1.1
   S-Adenosyl-L-homocysteine + H2O <=> Adenosine + L-homocysteine  (cytoplasm)
   Genes: C1879_RS09285 or C1879_RS09855

2. O-Acetyl-L-homoserine acetate-lyase, EC 2.5.1.49
   O-Acetyl-L-homoserine + Reduced thioredoxin + thiosulfate(2-) <=> Acetate + H+ + L-homocysteine + Sulfite + Oxidized thioredoxin  (cytoplasm)
   Genes: C1879_RS11180

3. cysteine synthase (Thiosulfate), EC 2.5.1.47
   O-Acetyl-L-serine + Reduced thioredoxin + thiosulfate(2-) <=> Acetate + L-cysteine + H+ + Sulfite + Oxidized thioredoxin  (cytoplasm)
   Genes: C1879_RS09565 or C1879_RS06655

4. Cysteine Desulfhydrase, EC 4.4.1.1
   L-cysteine + H2O => Hydrogen sulfide + Ammonium + Pyruvate  (cytoplasm)
   Genes: C1879_RS02135

5. O-acetylhomoserine (thiol)-lyase, EC 2.5.1.49
   O-Acetyl-L-homoserine + Hydrogen sulfide => Acetate + H+ + L-homocysteine  (cytoplasm)
   Genes: C1879_RS11180

6. 5-MethyltetrahydrofolateL-homocysteine S-methyltransferase, EC 2.1.1.13
   5-Methyltetrahydrofolate + L-homocysteine <=> H+ + L-methionine + 5,6,7,8-Tetrahydrofolate  (cytoplasm)
   Genes: C1879_RS09395 or C1879_RS09400

7. Methionine Adenosyltransferase, EC 2.5.1.6
   ATP + H2O + L-methionine => S-Adenosyl-L-methionine + phosphate + Diphosphate  (cytoplasm)
   Genes: C1879_RS00975

8. methionine g lyase, EC 4.4.1.11
   H2O + L-methionine => 2-Oxobutanoate + Methanethiol + Ammonium  (cytoplasm)

9. L-methionine-S-oxide reductase, reversible, EC 1.8.4.13, 1.8.4.14
   L-Methionine Sulfoxide + Reduced thioredoxin <=> H2O + L-methionine + Oxidized thioredoxin  (cytoplasm)
   Genes: C1879_RS02000

10. cysteine synthase, EC 2.5.1.47
   O-Acetyl-L-serine + Hydrogen sulfide => Acetate + L-cysteine + H+  (cytoplasm)
   Genes: C1879_RS06655 or C1879_RS09565

11. O-succinylhomoserine lyase (H2S), irreversible, EC 4.2.99.9
   Hydrogen sulfide + O-Succinyl-L-homoserine => H+ + L-homocysteine + Succinate  (cytoplasm)
   Genes: C1879_RS11180

12. cystathionine b-lyase, EC 4.4.1.8
   L-cystathionine + H2O => L-homocysteine + Ammonium + Pyruvate  (cytoplasm)
   Genes: C1879_RS02135

13. homoserine O-succinyltransferase, EC 2.3.1.46
   L-homoserine + Succinyl-CoA => CoA + O-Succinyl-L-homoserine  (cytoplasm)
   Genes: C1879_RS11210

14. Serine acetyltransferase (EC 2.3.1.30)
   Acetyl-CoA + L-serine => O-Acetyl-L-serine + CoA  (cytoplasm)
   Genes: C1879_RS11135

15. L-Serine Ammonia-Lyase Ec:4.3.1.17
   L-serine => Ammonium + Pyruvate  (cytoplasm)
   Genes: C1879_RS12140 and unknown gene

Genes: C1879_RS09285, C1879_RS09855, C1879_RS11180, C1879_RS02135, C1879_RS06655, C1879_RS09565, C1879_RS11210, C1879_RS00975, C1879_RS02000, C1879_RS09395, C1879_RS09400, C1879_RS11135, C1879_RS12140

Subsystem: Methionine and cysteine metabolism